One subsystem of EMBL GEMs Chryseobacterium polytrichastri DSM 26899, a genome-scale metabolic model of Chryseobacterium polytrichastri DSM 26899: 13 reactions and 15 genes.
The model file names no subsystems; reactions are grouped by the subsystem or pathway that their identifiers have in BiGG, VMH, KEGG or MetaCyc, so a group may be only a fragment of its pathway.

- CoA + S Succinyldihydrolipoamide → Succinyl-CoA + Dihydrolipoamide in the cytosol. Oxoglutarate dehydrogenase (dihydrolipoamide S-succinyltransferase) (EC 2.3.1.61), encoded by WP_054509196.1.
- ATP + CoA + Succinate ⇌ ADP + Phosphate + Succinyl-CoA in the cytosol. Succinyl-CoA synthetase (ADP-forming) (EC 6.2.1.5), encoded by WP_034710058.1 and WP_073295277.1.
- Fumarate + H2O ⇌ L-Malate in the cytosol. Fumarase (EC 4.2.1.2), encoded by WP_073295914.1 or WP_073295917.1.
- L-Malate + NAD+ ⇌ H+ + NADH + Oxaloacetate in the cytosol. Malate dehydrogenase (EC 1.1.1.37), encoded by WP_073292883.1 or WP_073296733.1.
- Acetyl-CoA + H2O + Oxaloacetate → Citrate + CoA + H+ in the cytosol. Citrate synthase (EC 2.3.3.3), encoded by WP_073297664.1.
- Citrate ⇌ Isocitrate in the cytosol. Aconitase (EC 4.2.1.3), encoded by WP_073292751.1 or WP_073292752.1.
- Cis-Aconitate + H2O ⇌ Isocitrate in the cytosol. Aconitase (half-reaction B, Isocitrate hydro-lyase) (EC 4.2.1.3), encoded by WP_073292751.1.
- Isocitrate + NADP+ ⇌ 2-Oxoglutarate + CO2 + NADPH in the cytosol. Isocitrate dehydrogenase (NADP) (EC 1.1.1.42), encoded by WP_073291997.1.
- 2-Oxoglutarate + CoA + NAD+ → CO2 + NADH + Succinyl-CoA in the cytosol. 2-Oxogluterate dehydrogenase (EC 2.3.1.61), encoded by WP_054509196.1 and WP_054509254.1 and WP_073293886.1.
- 2-Oxoglutarate + H+ → CO2 + Succinic semialdehyde in the cytosol. 2 oxoglutarate decarboxylase (EC 4.1.1.71), encoded by WP_073292913.1.
- Citrate ⇌ Cis-Aconitate + H2O in the cytosol. Aconitase (half-reaction A, Citrate hydro-lyase) (EC 4.2.1.3), encoded by WP_073292751.1.
- L-Malate + Ubiquinone-8 → Oxaloacetate + Ubiquinol-8 in the cytosol. Malate dehydrogenase (ubiquinone 8 as acceptor), encoded by WP_073292362.1.
- L-Malate + Menaquinone 8 → Menaquinol 8 + Oxaloacetate in the cytosol. Malate dehydrogenase (menaquinone 8 as acceptor), encoded by WP_073292362.1.

Subsystem: Citric Acid Cycle